A KEGG organism pathway
Organism: Acinetobacter lanii (Prokaryotes > Bacteria > other Gammaproteobacteria > Acinetobacter)
Projected from a reference pathway through KEGG orthologs, so not all of it need apply to this organism.

Reactions:
3-Oxo-OPC8-CoA => OPC6-CoA. OPC6-CoA + Acetyl-CoA <=> CoA + 3-Oxo-OPC8-CoA (R07891, EC 2.3.1.16). Catalysed by acetyl-CoA acyltransferase: fadA (G8D99_14060).
3-Oxo-OPC6-CoA => OPC4-CoA. OPC4-CoA + Acetyl-CoA <=> CoA + 3-Oxo-OPC6-CoA (R07895, EC 2.3.1.16). Catalysed by acetyl-CoA acyltransferase: fadA.
3-Oxo-OPC4-CoA => (+)-7-Isojasmonic acid CoA. (+)-7-Isojasmonic acid CoA + Acetyl-CoA <=> CoA + 3-Oxo-OPC4-CoA (R07899, EC 2.3.1.16). Catalysed by acetyl-CoA acyltransferase: fadA.

Other genes on the map:
G8D99_08755: phospholipase

This pathway is alpha-Linolenic acid metabolism - Acinetobacter lanii.
KEGG pathway alj00592
Class: Metabolism > Lipid metabolism
